Organism: Cardamine hirsuta
Source: MapMan bin assignment (PLAZA 5.0)

Genes assigned to this bin (1):
- CARHR194300

MapMan bin: Cell cycle organisation > cytokinesis > phragmoplast microtubule organization > protein kinase (RUK)
Identifier: 13.4.3.3
Parent bin: Cell cycle organisation > cytokinesis > phragmoplast microtubule organization
